Organism: Thiolapillus brandeum Hiromi 1, genome GCF_000828615.1 (Gammaproteobacteria); 2 of 6 orthologous groups of one pathway present.

- PpsA, Phosphoenolpyruvate synthase/pyruvate phosphate dikinase (COG0574; EC 2.7.9.1;EC 2.7.9.2): TBH_RS03590 (WP_041065540.1, 914 aa), TBH_RS04570 (WP_041070319.1, 784 aa)
  pyruvate + phosphate + ATP = phosphoenolpyruvate + AMP + diphosphate + H(+); pyruvate + ATP + H2O = phosphoenolpyruvate + AMP + phosphate + 2 H(+)
- SuhB, Archaeal fructose-1,6-bisphosphatase (COG0483; EC 3.1.3.11): TBH_RS11375 (WP_041071051.1, 265 aa)
  beta-D-fructose 1,6-bisphosphate + H2O = beta-D-fructose 6-phosphate + phosphate
Not found in this genome: PckA (COG1866), PckG (COG1274), Fbp (COG0158), FbpC (COG3855)

Pathway or system: Gluconeogenesis.
